Organism: Caldithrix abyssi DSM 13497. Proteins placed by automatic annotation (unreviewed entries).

Sub-pathway: protoheme from protoporphyrin-IX
Step 1 of 1: protoporphyrin ferrochelatase (EC 4.98.1.1); coproporphyrin ferrochelatase (EC 4.99.1.9). Genes: hemH (Calab_3718, H1XPE4)
  heme b + 2 H(+) = protoporphyrin IX + Fe(2+) [RHEA:22584]
  Fe-coproporphyrin III + 2 H(+) = coproporphyrin III + Fe(2+) [RHEA:49572]

Not placed at a step:
Member: coproporphyrinogen III oxidase (coproporphyrin-forming) (EC 1.3.3.15). Genes: Calab_3717 (H1XPE3)
  coproporphyrinogen III + 3 O2 = coproporphyrin III + 3 H2O2 [RHEA:43436]

Pathway: protoheme biosynthesis (porphyrin-containing compound metabolism) in Caldithrix abyssi DSM 13497.
